2-arachidonoylglycerol biosynthesis in Saccharina latissima
Subsystem of 16bestgem Saccharina latissima FEMALE, a genome-scale metabolic model of Saccharina latissima. It holds 4 reactions and 12 genes.

1. RXN-20519
   2-arachidonoyl-sn-glycero-3-phospho-D-myo-inositol 4,5-bisphosphate + H2O -> 2-arachidonoylglycerol + D-myo-inositol (1,4,5)-trisphosphate + H+  (cytosol)
   Genes: (S_latissima_F_contig49_12390_1) or (S_latissima_F_contig851_16400_1) or (S_latissima_F_contig1542_3795_1)

2. RXN-20523
   a 1-acyl-2-arachidonoyl-sn-glycero-3-phospho-D-myo-inositol 4,5-bisphosphate + H2O -> D-myo-inositol (1,4,5)-trisphosphate + H+ + an 1-acyl-2-arachidonoyl-sn-glycerol  (cytosol)
   Genes: (S_latissima_F_contig49_12390_1) or (S_latissima_F_contig851_16400_1) or (S_latissima_F_contig1542_3795_1)

3. RXN-20534
   a 1-acyl-2-arachidonoyl-phosphatidylcholine + H2O -> phosphocholine + H+ + an 1-acyl-2-arachidonoyl-sn-glycerol  (cytosol)
   Genes: S_latissima_F_contig262_8196_1

4. RXN-20535
   a 1-acyl-2-arachidonoyl-sn-glycerol 3-phosphate + H2O -> an 1-acyl-2-arachidonoyl-sn-glycerol + phosphate  (cytosol)
   Genes: (S_latissima_F_contig984_17558_1) or (S_latissima_F_contig909_16901_1 and S_latissima_F_contig909_16902_1) or (S_latissima_F_contig1357_2639_1) or (S_latissima_F_contig956_17287_1) or (S_latissima_F_contig182_5133_1) or (S_latissima_F_contig52_12904_1) or (S_latissima_F_contig909_16899_1 and S_latissima_F_contig909_16901_1 and S_latissima_F_contig909_16902_1) or (S_latissima_F_contig956_17287_1 and S_latissima_F_contig182_5133_1)